Organism: Hypsibius exemplaris. Proteins placed by automatic annotation (unreviewed entries).

Sub-pathway: dUMP from dCTP (dUTP route)
Step 2 of 2: dUTP diphosphatase (EC 3.6.1.23). Genes: BV898_10859 (A0A1W0WIB0)
  dUTP + H2O = dUMP + diphosphate + H(+) [RHEA:10248]

Pathway: dUMP biosynthesis (pyrimidine metabolism) in Hypsibius exemplaris.
